Methionine Metabolism in Blastococcus saxobsidens DD2
Subsystem of EMBL GEMs Blastococcus saxobsidens DD2, a genome-scale metabolic model of Blastococcus saxobsidens DD2. It holds 14 reactions and 15 genes.
The model file names no subsystems; reactions are grouped by the subsystem or pathway that their identifiers have in BiGG, VMH, KEGG or MetaCyc, so a group may be only a fragment of its pathway.

- Acetyl-CoA + L-Homoserine <-> CoA + O Acetyl L homoserine in the cytosol. Homoserine O trans acetylase (EC 2.3.1.31), encoded by WP_014378426.1.
- Hydrogen sulfide + O Acetyl L homoserine -> Acetate + H+ + L-Homocysteine in the cytosol. O acetylhomoserine  thiol  lyase (EC 2.5.1.49), no gene assigned.
- S-Adenosyl-L-homocysteine + H2O <-> Adenosine + L-Homocysteine in the cytosol. Adenosylhomocysteinase (EC 3.3.1.1), encoded by WP_014377805.1.
- L-Homocysteine + L-Serine -> L-Cystathionine + H2O in the cytosol. Cystathionine beta synthase (EC 4.2.1.22), encoded by WP_014377726.1.
- L-Cystathionine + H2O -> L-Homocysteine + Ammonium + Pyruvate in the cytosol. Cystathionine b-lyase (EC 4.4.1.8), encoded by WP_014376401.1 or WP_014378425.1.
- S-Adenosyl-L-methionine + L-Homocysteine -> S-Adenosyl-L-homocysteine + H+ + L-Methionine in the cytosol. Homocysteine S-methyltransferase (EC 2.1.1.10), encoded by WP_014376198.1 or WP_014378148.1.
- S-Adenosyl-L-methionine + Cytosine <-> S-Adenosyl-L-homocysteine + H+ + 5-Methylcytosine in the cytosol. Cytosine 5 methyltransferase (EC 2.1.1.37), no gene assigned.
- ATP + H2O + L-Methionine -> S-Adenosyl-L-methionine + Phosphate + Diphosphate in the cytosol. Methionine adenosyltransferase (EC 2.5.1.6), encoded by WP_014376159.1.
- Hydrogen peroxide + L-Methionine -> H2O + L-Methionine Sulfoxide in the cytosol. Methionine oxidation (spontaneous), spontaneous (no gene).
- L-Methionine Sulfoxide + Reduced thioredoxin -> H2O + L-Methionine + Oxidized thioredoxin in the cytosol. L-methionine-S-oxide reductase (EC 1.8.4.14), encoded by (WP_014374028.1 and WP_014375699.1) or (WP_014374028.1 and WP_014378697.1) or (WP_014374028.1 and WP_083878048.1).
- Hydrogen peroxide + L-Methionine -> H2O + L-methionine-R-sulfoxide in the cytosol. Methionine oxidation 2 (spontaneous), spontaneous (no gene).
- L-methionine-R-sulfoxide + Reduced thioredoxin -> H2O + L-Methionine + Oxidized thioredoxin in the cytosol. L-methionine-R-sulfoxide reductase (EC 1.8.4.14), encoded by WP_014377019.1.
- 5-Methyltetrahydrofolate + L-Homocysteine -> H+ + L-Methionine + 5,6,7,8-Tetrahydrofolate in the cytosol. Methionine synthase (EC 2.1.1.13), encoded by WP_014376370.1 or WP_041775735.1.
- 5-Methyltetrahydrofolate + L-Homocysteine -> L-Methionine + 5,6,7,8-Tetrahydrofolate in the cytosol. METS (EC 2.1.1.13), encoded by WP_041775735.1.

Genes: WP_014377805.1, WP_014376401.1, WP_014378425.1, WP_014377726.1, WP_014376198.1, WP_014378148.1, WP_014378426.1, WP_014376159.1, WP_014376370.1, WP_041775735.1, WP_014374028.1, WP_014375699.1, WP_014378697.1, WP_083878048.1, WP_014377019.1